Organism: Flavobacterium fryxellicola. Proteins placed by automatic annotation (unreviewed entries).

Other members. Genes: FBFR_14660 (A0A167UNL3)

Pathway: dimethylallyl diphosphate biosynthesis (isoprenoid biosynthesis) in Flavobacterium fryxellicola.
